# Phenazine biosynthesis - Chitinibacter fontanus
KEGG pathway cfon00405
Organism: Chitinibacter fontanus (Prokaryotes > Bacteria > Betaproteobacteria > Chitinibacter)
Derived from the reference map by orthology, which does not show that the pathway is active here.
Only part of this genome's gene assignments is listed here.
Class: Metabolism > Biosynthesis of other secondary metabolites

[Reactions]
  (5S,6S)-6-Amino-5-hydroxycyclohexa-1,3-diene-1-carboxylate <=> (1R,6S)-6-Amino-5-oxocyclohex-2-ene-1-carboxylate (R09707, EC 5.3.3.17). Catalysed by trans-2,3-dihydro-3-hydroxyanthranilate isomerase: HZU75_11195, HZU75_13935.
  Chorismate => Anthranilate. Chorismate + L-Glutamine <=> Anthranilate + Pyruvate + L-Glutamate (R00986, EC 4.1.3.27). Catalysed by anthranilate synthase component I: HZU75_15310; anthranilate synthase component II: HZU75_15305.
